Isopentenyl diphosphate biosynthesis via DXP pathway in Hymenobacter roseosalivarius DSM 11622

Class: Isoprenoid biosynthesis. Proteins placed by automatic annotation (unreviewed entries).

Sub-pathway: isopentenyl diphosphate from 1-deoxy-D-xylulose 5-phosphate
Step 1 of 6: 1-deoxy-D-xylulose-5-phosphate reductoisomerase (EC 1.1.1.267). Genes: dxr (SAMN00120144_0334, A0A1W1VVB4)
  2-C-methyl-D-erythritol 4-phosphate + NADP(+) = 1-deoxy-D-xylulose 5-phosphate + NADPH + H(+) [RHEA:13717]
Step 2 of 6: 2-C-methyl-D-erythritol 4-phosphate cytidylyltransferase (EC 2.7.7.60). Genes: ispD (SAMN00120144_2682, A0A1W1VK47)
  2-C-methyl-D-erythritol 4-phosphate + CTP + H(+) = 4-CDP-2-C-methyl-D-erythritol + diphosphate [RHEA:13429]
Step 3 of 6: 4-(cytidine 5'-diphospho)-2-C-methyl-D-erythritol kinase (EC 2.7.1.148). Genes: ispE (SAMN00120144_0874, A0A1W1V736)
  4-CDP-2-C-methyl-D-erythritol + ATP = 4-CDP-2-C-methyl-D-erythritol 2-phosphate + ADP + H(+) [RHEA:18437]
Step 4 of 6: 2-C-methyl-D-erythritol 2,4-cyclodiphosphate synthase (EC 4.6.1.12). Genes: ispF (SAMN00120144_4186, A0A1W1UY02)
  4-CDP-2-C-methyl-D-erythritol 2-phosphate = 2-C-methyl-D-erythritol 2,4-cyclic diphosphate + CMP [RHEA:23864]
Step 5 of 6: (E)-4-hydroxy-3-methylbut-2-enyl-diphosphate synthase (flavodoxin) (EC 1.17.7.3); (E)-4-hydroxy-3-methylbut-2-enyl-diphosphate synthase (ferredoxin) (EC 1.17.7.1). Genes: ispG (SAMN00120144_3677, A0A1W1W0A2)
  (2E)-4-hydroxy-3-methylbut-2-enyl diphosphate + oxidized [flavodoxin] + H2O + 2 H(+) = 2-C-methyl-D-erythritol 2,4-cyclic diphosphate + reduced [flavodoxin] [RHEA:43604]
  (2E)-4-hydroxy-3-methylbut-2-enyl diphosphate + 2 oxidized [2Fe-2S]-[ferredoxin] + H2O = 2-C-methyl-D-erythritol 2,4-cyclic diphosphate + 2 reduced [2Fe-2S]-[ferredoxin] + H(+) [RHEA:26119]
Step 6 of 6: 4-hydroxy-3-methylbut-2-enyl diphosphate reductase (EC 1.17.7.4). Genes: ispH (SAMN00120144_1210, A0A1W1V4Q3)
  dimethylallyl diphosphate + 2 oxidized [2Fe-2S]-[ferredoxin] + H2O = (2E)-4-hydroxy-3-methylbut-2-enyl diphosphate + 2 reduced [2Fe-2S]-[ferredoxin] + 2 H(+) [RHEA:24825]
  isopentenyl diphosphate + 2 oxidized [2Fe-2S]-[ferredoxin] + H2O = (2E)-4-hydroxy-3-methylbut-2-enyl diphosphate + 2 reduced [2Fe-2S]-[ferredoxin] + 2 H(+) [RHEA:24488]
